Organism: Chara braunii
Source: MapMan bin assignment (PLAZA 5.0)

Pseudouridine synthase component Nap57/CBF5 (1):
CBR_g3460

Core component Gar1 (1):
CBR_g48747

Non-core component Nhp2/Naf1 (1):
CBR_g12767

MapMan bin: Protein biosynthesis > ribosome biogenesis > rRNA biosynthesis > post-transcriptional rRNA modification > pseudouridylation > H/ACA small nucleolar ribonucleoprotein (snoRNP) rRNA pseudouridylation complex
Identifier: 17.1.1.2.2.1
Parent bin: Protein biosynthesis > ribosome biogenesis > rRNA biosynthesis > post-transcriptional rRNA modification > pseudouridylation
Child terms with annotated genes: Protein biosynthesis > ribosome biogenesis > rRNA biosynthesis > post-transcriptional rRNA modification > pseudouridylation > H/ACA small nucleolar ribonucleoprotein (snoRNP) rRNA pseudouridylation complex > pseudouridine synthase component Nap57/CBF5 (1); Protein biosynthesis > ribosome biogenesis > rRNA biosynthesis > post-transcriptional rRNA modification > pseudouridylation > H/ACA small nucleolar ribonucleoprotein (snoRNP) rRNA pseudouridylation complex > core component Gar1 (1); Protein biosynthesis > ribosome biogenesis > rRNA biosynthesis > post-transcriptional rRNA modification > pseudouridylation > H/ACA small nucleolar ribonucleoprotein (snoRNP) rRNA pseudouridylation complex > non-core component Nhp2/Naf1 (1)
